# DNA replication - Rhizobium etli bv. mimosae Mim1
KEGG pathway rel03030
Organism: Rhizobium etli bv. mimosae Mim1 (Prokaryotes > Bacteria > Alphaproteobacteria > Rhizobium)
Genes are placed on KEGG's reference pathway by orthology. The organism may not use every step.
Class: Genetic Information Processing > Replication and repair

Genes:
  dnaQ (REMIM1_CH00005): DNA polymerase III subunit epsilon [K02342; EC 2.7.7.7]
  REMIM1_CH02879: exonuclease RNase T/DNA polymerase III protein [K02342; EC 2.7.7.7]
  REMIM1_PD00424: DNA polymerase III subunit epsilon DnaQ-like protein [K02342; EC 2.7.7.7]
  dnaE1 (REMIM1_CH01649): DNA polymerase III subunit alpha [K02337; EC 2.7.7.7]
  dnaX (REMIM1_CH00131): DNA polymerase III subunit gamma/tau [K02343; EC 2.7.7.7]
  REMIM1_CH02168: DNA polymerase III delta' subunit protein [K02341; EC 2.7.7.7]
  REMIM1_CH04236: DNA polymerase III delta subunit protein [K02340; EC 2.7.7.7]
  REMIM1_CH01470: DNA polymerase III chi subunit HolC-like protein [K02339; EC 2.7.7.7]
  dnaN (REMIM1_CH00322): DNA polymerase III subunit beta [K02338; EC 2.7.7.7]
  dnaB (REMIM1_CH01448): replicative DNA helicase [K02314; EC 5.6.2.3]
  REMIM1_CH02995: DNA primase [K02316; EC 2.7.7.101]
  ssb (REMIM1_CH02116): single-stranded DNA-binding protein Ssb [K03111]
  rnhA-1 (REMIM1_CH00980): ribonuclease H 1 [K03469; EC 3.1.26.4]
  rnhA-2 (REMIM1_CH02375): ribonuclease H 2 [K03469; EC 3.1.26.4]
  rnhB (REMIM1_CH00882): ribonuclease HII [K03470; EC 3.1.26.4]
  polA (REMIM1_CH00159): DNA polymerase I [K02335; EC 2.7.7.7]
  ligA (REMIM1_CH02881): DNA ligase (NAD(+)) [K01972; EC 6.5.1.2]
